CTP biosynthesis via de novo pathway in Borreliella japonica

Class: Pyrimidine metabolism. Proteins placed by automatic annotation (unreviewed entries).

Sub-pathway: UDP from UMP (UMPK route)
Step 1 of 1: UMP kinase (EC 2.7.4.22). Genes: SAMN02983004_00283 (A0A1G4P6H3)
  UMP + ATP = UDP + ADP [RHEA:24400]

Sub-pathway: CTP from UDP
Step 2 of 2: CTP synthase (glutamine hydrolyzing) (EC 6.3.4.2). Genes: pyrG (SAMN02983004_00279, A0A1G4P6K3)
  UTP + L-glutamine + ATP + H2O = CTP + L-glutamate + ADP + phosphate + 2 H(+) [RHEA:26426]
  L-glutamine + H2O = L-glutamate + NH4(+) [RHEA:15889]
  UTP + NH4(+) + ATP = CTP + ADP + phosphate + 2 H(+) [RHEA:16597]
